Target: Srsf5
Organism: Mus musculus (translated from human by orthology)
Identifier: O35326
Protein name: Serine/arginine-rich splicing factor 5

Regulation collected from pathway and interaction resources:
- Smurf1 inhibits Srsf5 [HPRD, SIGNOR; PMID 15761153, 29942010]
- Srpk1 (SRSF protein kinase 1) acts on Srsf5 [HPRD, PhosphoPoint; PMID 10390541, 8208298]
- Foxp3 (Forkhead box protein P3) regulates transcription of Srsf5 [HTRIdb; PMID 20554955]
- Binding partners, no direction known: Cd101 [HPRD, SPIKE; PMID 16169070]; Olfm2 [HPRD, SPIKE; PMID 16169070]; Srek1 [HINT, HPRD; PMID 14559993, 33961781]; Srpk2 [HINT, IntAct; PMID 23602568, 32707033, 33961781, 9472028]